Organism: Ciceribacter ferrooxidans. Proteins placed by automatic annotation (unreviewed entries).

Sub-pathway: CDP-diacylglycerol from sn-glycerol 3-phosphate
Step 3 of 3: phosphatidate cytidylyltransferase (EC 2.7.7.41). Genes: EUU22_05165 (A0A4Q2TDL1)
  a 1,2-diacyl-sn-glycero-3-phosphate + CTP + H(+) = a CDP-1,2-diacyl-sn-glycerol + diphosphate [RHEA:16229]

Pathway: CDP-diacylglycerol biosynthesis (phospholipid metabolism) in Ciceribacter ferrooxidans.
